Gluconeogenesis in Glycocaulis alkaliphilus

Class: Carbohydrate biosynthesis. Proteins placed by automatic annotation (unreviewed entries).

Member: glucose-6-phosphate isomerase (EC 5.3.1.9). Genes: pgi (X907_2337, A0A3T0EBW7)
  alpha-D-glucose 6-phosphate = beta-D-fructose 6-phosphate [RHEA:11816]
Member: triose-phosphate isomerase (EC 5.3.1.1). Genes: tpiA (X907_1751, A0A3T0EAG9)
  D-glyceraldehyde 3-phosphate = dihydroxyacetone phosphate [RHEA:18585]
Member: phosphoenolpyruvate carboxykinase (ATP) (EC 4.1.1.49). Genes: pckA (X907_2147, A0A3T0EC14)
  oxaloacetate + ATP = phosphoenolpyruvate + ADP + CO2 [RHEA:18617]
